One subsystem of Photobacterium_phosphoreum_S49_bc44__testmultiplegenomes.RAST.fbamodel (TheMEMOLab/SalmonMicrobialGenomeAtlas_SMGA), a genome-scale metabolic model of Photobacterium phosphoreum: 11 reactions and 15 genes.
The model file names no subsystems; reactions are grouped by the subsystem or pathway that their identifiers have in BiGG, VMH, KEGG or MetaCyc, so a group may be only a fragment of its pathway.

reaction | equation | compartment | EC | gene rule | PMID
(S)-malate:NAD+ oxidoreductase | NAD + L-Malate <=> NADH + Oxaloacetate + H+ | cytosol_0 | 1.1.1.299, 1.1.1.37 | Photobacterium_phosphoreum_S49_bc44__testmultiplegenomes.RAST.CDS.1583 or Photobacterium_phosphoreum_S49_bc44__testmultiplegenomes.RAST.CDS.1582 | -
acetyl CoA oxaloacetate C acetyltransferase thioester hydrolysing | H2O + Acetyl-CoA + Oxaloacetate => CoA + H+ + Citrate | cytosol_0 | 2.3.3.1, 2.3.3.16, 2.3.3.3 | Photobacterium_phosphoreum_S49_bc44__testmultiplegenomes.RAST.CDS.896 | -
citrate hydro lyase cis aconitate forming | Citrate <=> H2O + cis-Aconitate | cytosol_0 | 4.2.1.3, 4.2.1.4 | Photobacterium_phosphoreum_S49_bc44__testmultiplegenomes.RAST.CDS.2358 or Photobacterium_phosphoreum_S49_bc44__testmultiplegenomes.RAST.CDS.2359 or Photobacterium_phosphoreum_S49_bc44__testmultiplegenomes.RAST.CDS.2360 or Photobacterium_phosphoreum_S49_bc44__testmultiplegenomes.RAST.CDS.2361 | -
isocitrate hydro lyase cis aconitate forming | Isocitrate <=> H2O + cis-Aconitate | cytosol_0 | 4.2.1.3 | Photobacterium_phosphoreum_S49_bc44__testmultiplegenomes.RAST.CDS.2361 or Photobacterium_phosphoreum_S49_bc44__testmultiplegenomes.RAST.CDS.2360 or Photobacterium_phosphoreum_S49_bc44__testmultiplegenomes.RAST.CDS.2359 or Photobacterium_phosphoreum_S49_bc44__testmultiplegenomes.RAST.CDS.2358 | -
Succinate:CoA ligase (ADP-forming) | ATP + CoA + Succinate <=> ADP + Phosphate + Succinyl-CoA | cytosol_0 | 6.2.1.5 | Photobacterium_phosphoreum_S49_bc44__testmultiplegenomes.RAST.CDS.886 and Photobacterium_phosphoreum_S49_bc44__testmultiplegenomes.RAST.CDS.887 | -
succinyl-CoA:enzyme N6-(dihydrolipoyl)lysine S-succinyltransferase | Succinyl-CoA + Dihydrolipoamide <=> CoA + S-Succinyldihydrolipoamide | cytosol_0 | 2.3.1.61 | Photobacterium_phosphoreum_S49_bc44__testmultiplegenomes.RAST.CDS.888 | -
3-Carboxy-1-hydroxypropyl-ThPP:lipoamde | Lipoamide + 3-Carboxy-1-hydroxypropyl-ThPP <=> TPP + S-Succinyldihydrolipoamide | cytosol_0 | 1.2.4.2 | Photobacterium_phosphoreum_S49_bc44__testmultiplegenomes.RAST.CDS.889 | -
2-Oxoglutarate:Thiamin diphosphate 2-oxidoreductase(decarboxylating | 2-Oxoglutarate + TPP + H+ => CO2 + 3-Carboxy-1-hydroxypropyl-ThPP | cytosol_0 | 1.2.4.2 | Photobacterium_phosphoreum_S49_bc44__testmultiplegenomes.RAST.CDS.889 | -
S malate hydro lyase fumarate forming | L-Malate <=> H2O + Fumarate | cytosol_0 | 4.2.1.2 | Photobacterium_phosphoreum_S49_bc44__testmultiplegenomes.RAST.CDS.4445 or Photobacterium_phosphoreum_S49_bc44__testmultiplegenomes.RAST.CDS.678 | -
Isocitrate:NADP+ oxidoreductase (decarboxylating) | NADP + Isocitrate <=> NADPH + H+ + Oxalosuccinate | cytosol_0 | 1.1.1.42 | Photobacterium_phosphoreum_S49_bc44__testmultiplegenomes.RAST.CDS.3003 or Photobacterium_phosphoreum_S49_bc44__testmultiplegenomes.RAST.CDS.3004 | -
oxalosuccinate carboxy lyase 2 oxoglutarate forming | H+ + Oxalosuccinate => CO2 + 2-Oxoglutarate | cytosol_0 | 1.1.1.42, 4.1.1.- | Photobacterium_phosphoreum_S49_bc44__testmultiplegenomes.RAST.CDS.3004 or Photobacterium_phosphoreum_S49_bc44__testmultiplegenomes.RAST.CDS.3003 | -

Genes: Photobacterium_phosphoreum_S49_bc44__testmultiplegenomes.RAST.CDS.3004, Photobacterium_phosphoreum_S49_bc44__testmultiplegenomes.RAST.CDS.3003, Photobacterium_phosphoreum_S49_bc44__testmultiplegenomes.RAST.CDS.889, Photobacterium_phosphoreum_S49_bc44__testmultiplegenomes.RAST.CDS.888, Photobacterium_phosphoreum_S49_bc44__testmultiplegenomes.RAST.CDS.1583, Photobacterium_phosphoreum_S49_bc44__testmultiplegenomes.RAST.CDS.1582, Photobacterium_phosphoreum_S49_bc44__testmultiplegenomes.RAST.CDS.886, Photobacterium_phosphoreum_S49_bc44__testmultiplegenomes.RAST.CDS.887, Photobacterium_phosphoreum_S49_bc44__testmultiplegenomes.RAST.CDS.4445, Photobacterium_phosphoreum_S49_bc44__testmultiplegenomes.RAST.CDS.678, Photobacterium_phosphoreum_S49_bc44__testmultiplegenomes.RAST.CDS.2361, Photobacterium_phosphoreum_S49_bc44__testmultiplegenomes.RAST.CDS.2360, Photobacterium_phosphoreum_S49_bc44__testmultiplegenomes.RAST.CDS.2359, Photobacterium_phosphoreum_S49_bc44__testmultiplegenomes.RAST.CDS.2358, Photobacterium_phosphoreum_S49_bc44__testmultiplegenomes.RAST.CDS.896

Subsystem: Citrate cycle (TCA cycle)